EMBL GEMs Prochlorococcus marinus str MIT 9313 MIT9313: Alternate Carbon Metabolism
Organism: Prochlorococcus marinus str MIT 9313 MIT9313
46 reactions and 28 genes.
The model file names no subsystems; reactions are grouped by the subsystem or pathway that their identifiers have in BiGG, VMH, KEGG or MetaCyc, so a group may be only a fragment of its pathway.

1. S-Propane-1,2-diol facilitated transport
   (S)-Propane-1,2-diol [extracellular space] <-> (S)-Propane-1,2-diol [cytosol]

2. Lacaldehyde reductase (S-propane-1,2-diol forming), EC 1.1.1.77
   H+ + L-Lactaldehyde + NADH <-> (S)-Propane-1,2-diol + NAD+  (cytosol)
   Genes: WP_011129570.1

3. Arabinose-5-phosphate isomerase, EC 5.3.1.13
   D-Ribulose 5-phosphate <-> D-Arabinose 5-phosphate  (cytosol)
   Genes: WP_011131277.1

4. Acetate-CoA ligase (ADP-forming), EC 6.2.1.13
   ATP + CoA + Propionate (n-C3:0) -> ADP + Phosphate + Propanoyl-CoA  (cytosol)

5. Pyruvate synthase
   2-Oxobutanoate + CoA + Ferredoxin (oxidized form 4:2) <-> CO2 + H+ + Propanoyl-CoA + Ferredoxin (reduced form 4:2)  (cytosol)

6. N-acetylmuramate 6-phosphate hydrolase, EC 4.2.1.126
   N-acetylmuramate 6-phosphate + H2O -> N-Acetyl-D-glucosamine 6-phosphate + D-Lactate  (cytosol)
   Genes: WP_011130084.1

7. N-acetylglucosamine-6-phosphate deacetylase, EC 3.5.1.25
   N-Acetyl-D-glucosamine 6-phosphate + H2O -> Acetate + D-Glucosamine 6-phosphate  (cytosol)
   Genes: WP_041385252.1

8. Glucosamine-6-phosphate deaminase, EC 3.5.99.6
   D-Glucosamine 6-phosphate + H2O -> D-Fructose 6-phosphate + Ammonium  (cytosol)
   Genes: WP_011130792.1

9. Mannose-6-phosphate isomerase, EC 5.3.1.8
   D-Mannose 6-phosphate <-> D-Fructose 6-phosphate  (cytosol)
   Genes: WP_011130456.1

10. N-acetylmannosamine 6-phosphate epimerase, EC 5.1.3.9
   N-Acetyl-D-mannosamine 6-phosphate <-> N-Acetyl-D-glucosamine 6-phosphate  (cytosol)
   Genes: WP_011130703.1

11. N-Acetylneuraminate lyase, EC 4.1.3.3
   N-Acetylneuraminate -> N-Acetyl-D-mannosamine + Pyruvate  (cytosol)

12. N-acetyl-D-mannosamine kinase, EC 2.7.1.60
   N-Acetyl-D-mannosamine + ATP -> N-Acetyl-D-mannosamine 6-phosphate + ADP + H+  (cytosol)

13. Alcohol dehydrogenase (glycerol), EC 1.1.1.72
   D-Glyceraldehyde + H+ + NADH <-> Glycerol + NAD+  (cytosol)

14. Glycerol dehydrogenase, EC 1.1.1.6
   Glycerol + NAD+ -> Dihydroxyacetone + H+ + NADH  (cytosol)
   Genes: WP_011130434.1

15. Glycerol kinase, EC 2.7.1.30
   ATP + Glycerol -> ADP + Glycerol 3-phosphate + H+  (cytosol)

16. Glycerol-3-phosphatase, EC 3.1.3.21
   Glycerol 3-phosphate + H2O -> Glycerol + Phosphate  (cytosol)
   Genes: WP_011130138.1

17. Allantoate amidohydrolase, EC 3.5.3.9
   Allantoate + 2 H+ + 2 H2O -> CO2 + 2 Ammonium + (-)-Ureidoglycolate  (cytosol)

18. L-fucose isomerase, EC 5.3.1.3
   D Arabinose <-> D-Ribulose  (cytosol)
   Genes: WP_011129458.1

19. Deoxyribokinase, EC 2.7.1.15
   ATP + Deoxyribose -> 2-Deoxy-D-ribose 5-phosphate + ADP + H+  (cytosol)
   Genes: WP_041384389.1

20. Deoxyribose-phosphate aldolase, EC 4.1.2.4
   2-Deoxy-D-ribose 5-phosphate -> Acetaldehyde + Glyceraldehyde 3-phosphate  (cytosol)
   Genes: WP_011129591.1

21. Aldehyde dehydrogenase (acetaldehyde, NAD), EC 1.2.1.5
   Acetaldehyde + H2O + NAD+ -> Acetate + 2 H+ + NADH  (cytosol)
   Genes: WP_011129570.1

22. Beta-fructofuranosidase, EC 3.2.1.26
   H2O + Sucrose 6-phosphate -> D-Fructose + D-Glucose 6-phosphate  (cytosol)

23. Hexokinase (D-fructose:ATP), EC 2.7.1.4
   ATP + D-Fructose -> ADP + D-Fructose 6-phosphate + H+  (cytosol)
   Genes: WP_011129515.1

24. Phosphoglucomutase, EC 5.4.2.5
   D-Glucose 1-phosphate <-> D-Glucose 6-phosphate  (cytosol)
   Genes: WP_011129770.1 or WP_011131190.1

25. Fructose-1-phosphate kinase, EC 2.7.1.56
   ATP + D-Fructose 1-phosphate -> ADP + D-Fructose 1,6-bisphosphate + H+  (cytosol)

26. D-galactose 1-phosphatase, EC 3.1.3.94
   Alpha-D-Galactose 1-phosphate + H2O -> D-Galactose + Phosphate  (periplasm)
   Genes: WP_011129945.1

27. A-galactosidase (melibiose), EC 3.2.1.22
   H2O + Melibiose -> D-Galactose + D-Glucose  (cytosol)
   Genes: WP_041384864.1

28. Galactokinase, EC 2.7.1.6
   ATP + D-Galactose <-> ADP + Alpha-D-Galactose 1-phosphate + H+  (cytosol)

29. Hydroxypyruvate isomerase, EC 5.3.1.22
   Hydroxypyruvate <-> 2-Hydroxy-3-oxopropanoate  (cytosol)

30. Tartronate semialdehyde reductase, EC 1.1.1.60
   2-Hydroxy-3-oxopropanoate + H+ + NADH <-> (R)-Glycerate + NAD+  (cytosol)
   Genes: WP_041384746.1

31. Hydroxypyruvate reductase (NADH), EC 1.1.1.81
   H+ + Hydroxypyruvate + NADH -> (R)-Glycerate + NAD+  (cytosol)
   Genes: WP_041384549.1

32. Ketoinositol reductase
   Myo-Inositol + NADP+ <-> H+ + NADPH + 2-Inosose  (cytosol)

33. Phosphoglycolate phosphatase, EC 3.1.3.18
   2-Phosphoglycolate + H2O -> Glycolate + Phosphate  (cytosol)
   Genes: WP_011130138.1 or WP_011131036.1

34. Phosphomannomutase, EC 5.4.2.8
   D-Mannose 1-phosphate <-> D-Mannose 6-phosphate  (cytosol)
   Genes: WP_011131238.1

35. Phosphopentomutase, EC 5.4.2, 5.4.2.2, 5.4.2.7
   Alpha-D-Ribose 1-phosphate <-> Alpha-D-Ribose 5-phosphate  (cytosol)
   Genes: WP_011131190.1 or WP_041385190.1

36. Ribokinase, EC 2.7.1.15
   ATP + D-Ribose -> ADP + H+ + Alpha-D-Ribose 5-phosphate  (cytosol)
   Genes: WP_011130631.1 or WP_041384389.1

37. UDPglucose 4-epimerase, EC 5.1.3.2
   UDPglucose <-> UDPgalactose  (cytosol)
   Genes: WP_011129465.1 or WP_011129474.1 or WP_011130543.1 or WP_011131273.1

38. Amylomaltase (maltotriose), EC 2.4.1.25
   Maltose + Maltotriose -> D-Glucose + Maltotetraose  (cytosol)
   Genes: WP_011130443.1

39. Amylomaltase (maltotetraose), EC 2.4.1.25
   Maltose + Maltotetraose -> D-Glucose + Maltopentaose  (cytosol)
   Genes: WP_011130443.1

40. Amylomaltase (maltopentaose), EC 2.4.1.25
   Maltose + Maltopentaose -> D-Glucose + Maltohexaose  (cytosol)
   Genes: WP_011130443.1

41. Amylomaltase (maltohexaose), EC 2.4.1.25
   Maltose + Maltohexaose -> D-Glucose + Maltoheptaose  (cytosol)
   Genes: WP_011130443.1

42. Maltodextrin glucosidase (maltoheptaose), EC 3.2.1.20
   H2O + Maltoheptaose -> D-Glucose + Maltohexaose  (cytosol)
   Genes: WP_041384864.1

43. Maltodextrin glucosidase (maltohexaose), EC 3.2.1.20
   H2O + Maltohexaose -> D-Glucose + Maltopentaose  (cytosol)
   Genes: WP_041384864.1

44. Maltodextrin glucosidase (maltopentaose), EC 3.2.1.74
   H2O + Maltopentaose -> D-Glucose + Maltotetraose  (cytosol)
   Genes: WP_041384864.1

45. Maltodextrin glucosidase (maltotetraose)
   H2O + Maltotetraose -> D-Glucose + Maltotriose  (cytosol)
   Genes: WP_041384864.1

46. Maltodextrin glucosidase (maltotriose), EC 3.2.1.20
   H2O + Maltotriose -> D-Glucose + Maltose  (cytosol)
   Genes: WP_041384864.1

Genes: WP_011131277.1, WP_011130084.1, WP_041385252.1, WP_011129570.1, WP_011130443.1, WP_011130703.1, WP_011129458.1, WP_041384389.1, WP_011129591.1, WP_011130138.1, WP_011130792.1, WP_011129945.1, WP_041384864.1, WP_011130434.1, WP_011129515.1, WP_041384549.1, WP_011130456.1, WP_011131036.1, WP_011129770.1, WP_011131190.1, WP_011131238.1, WP_041385190.1, WP_011130631.1, WP_041384746.1, WP_011129465.1, WP_011129474.1, WP_011130543.1, WP_011131273.1